Glyoxylate cycle in Chryseobacterium defluvii

Class: Carbohydrate metabolism. Proteins placed by automatic annotation (unreviewed entries).

Sub-pathway: (S)-malate from isocitrate
Step 2 of 2: malate synthase (EC 2.3.3.9). Genes: BCF58_0457 (A0A495SP89), HNP38_001568 (A0A840KAS8)
  glyoxylate + acetyl-CoA + H2O = (S)-malate + CoA + H(+) [RHEA:18181]
